# Phytohormone action > jasmonic acid > perception and signal transduction

Organism: Acer truncatum
Source: MapMan bin assignment (PLAZA 5.0)

Phytohormone action > jasmonic acid > perception and signal transduction > receptor complex (2):
- Atru.chr1.4071
- Atru.chr12.244

Identifier: 11.7.2
Parent bin: Phytohormone action > jasmonic acid
Child terms with annotated genes: Phytohormone action > jasmonic acid > perception and signal transduction > receptor complex (2)
